A KEGG organism pathway
Organism: Christiangramia fulva (Prokaryotes > Bacteria > Bacteroidota > Christiangramia)
Projected from a reference pathway through KEGG orthologs, so not all of it need apply to this organism.

Reactions:
2,5-Dichloro-carboxymethylenebut-2-en-4-olide => 2,5-Dichloro-4-oxohex-2-enedioate. 2,5-Dichloro-carboxymethylenebut-2-en-4-olide + H2O <=> 2,5-Dichloro-4-oxohex-2-enedioate (R06835, EC 3.1.1.45). Catalysed by carboxymethylenebutenolidase: C7S20_16305.
Chloroacetic acid => Glycolate. Chloroacetic acid + H2O <=> Glycolate + Hydrochloric acid (R05287, EC 3.8.1.2). Catalysed by 2-haloacid dehalogenase: C7S20_04805.
cis-2-Chloro-4-carboxymethylenebut-2-en-1,4-olide => 2-Chloromaleylacetate. cis-2-Chloro-4-carboxymethylenebut-2-en-1,4-olide + H2O <=> 2-Chloromaleylacetate (R05511, EC 3.1.1.45). Catalysed by carboxymethylenebutenolidase: C7S20_16305.
trans-4-Carboxymethylenebut-2-en-4-olide => 2-Maleylacetate. trans-4-Carboxymethylenebut-2-en-4-olide + H2O <=> 2-Maleylacetate (R06838, EC 3.1.1.45). Catalysed by carboxymethylenebutenolidase: C7S20_16305.
cis-4-Carboxymethylenebut-2-en-4-olide => 2-Maleylacetate. cis-4-Carboxymethylenebut-2-en-4-olide + H2O <=> 2-Maleylacetate (R03893, EC 3.1.1.45). Catalysed by carboxymethylenebutenolidase: C7S20_16305.
Protoanemonin => cis-Acetylacrylate. Protoanemonin + H2O <=> cis-Acetylacrylate (R05510, EC 3.1.1.45). Catalysed by carboxymethylenebutenolidase: C7S20_16305.
4-Chlorocatechol => 5-Chloro-2-hydroxymuconic semialdehyde. 4-Chlorocatechol + Oxygen <=> 5-Chloro-2-hydroxymuconic semialdehyde (R05406, EC 1.13.11.2). Catalysed by catechol 2,3-dioxygenase: C7S20_14365.
2,3,5-Trichlorodienelactone => 2,3,5-Trichloromaleylacetate. 2,3,5-Trichlorodienelactone + H2O <=> 2,3,5-Trichloromaleylacetate (R09136, EC 3.1.1.45). Catalysed by carboxymethylenebutenolidase: C7S20_16305.

This pathway is Chlorocyclohexane and chlorobenzene degradation - Christiangramia fulva.
KEGG pathway grs00361
Class: Metabolism > Xenobiotics biodegradation and metabolism
